A KEGG organism pathway
Organism: Ostrea edulis (European flat oyster) (Eukaryotes > Animals > other Protostomes > Mollusks)
The steps and any description are KEGG's general ones. This genome's genes are matched to them by orthology.

Reactions:
* 2-Oxo-3-hydroxy-4-phosphobutanoate <=> O-Phospho-4-hydroxy-L-threonine. O-Phospho-4-hydroxy-L-threonine + 2-Oxoglutarate <=> 2-Oxo-3-hydroxy-4-phosphobutanoate + L-Glutamate (R05085, EC 2.6.1.52). Catalysed by phosphoserine aminotransferase: 125662550.
* Pyridoxine phosphate => Pyridoxal phosphate. Pyridoxine phosphate + Oxygen <=> Hydrogen peroxide + Pyridoxal phosphate (R00278, EC 1.4.3.5). Catalysed by pyridoxamine 5'-phosphate oxidase: 125665749.
* D-Ribose 5-phosphate + D-Glyceraldehyde 3-phosphate + L-Glutamine => Pyridoxal phosphate. D-Ribose 5-phosphate + D-Glyceraldehyde 3-phosphate + L-Glutamine <=> Pyridoxal phosphate + L-Glutamate + 3 H2O + Orthophosphate (R10089, EC 4.3.3.6). Catalysed by pyridoxal 5'-phosphate synthase pdxS subunit: 125647661; pyridoxal 5'-phosphate synthase pdxT subunit: 125647662.
* Pyridoxal => Pyridoxal phosphate. ATP + Pyridoxal <=> ADP + Pyridoxal phosphate (R00174, EC 2.7.1.35). Catalysed by pyridoxine kinase: 125674145.
* Pyridoxal phosphate => Pyridoxal. Pyridoxal phosphate + H2O <=> Pyridoxal + Orthophosphate (R00173, EC 3.1.3.74). Catalysed by pyridoxal phosphate phosphatase PHOSPHO2: 125665836.
* Pyridoxine <=> Pyridoxal. Pyridoxine + Oxygen <=> Pyridoxal + Hydrogen peroxide (R01711, EC 1.4.3.5). Catalysed by pyridoxamine 5'-phosphate oxidase: 125665749.
* Pyridoxine => Pyridoxine phosphate. ATP + Pyridoxine <=> ADP + Pyridoxine phosphate (R01909, EC 2.7.1.35). Catalysed by pyridoxine kinase: 125674145.
* Pyridoxine phosphate => Pyridoxine. Pyridoxine + Orthophosphate <=> Pyridoxine phosphate + H2O (R01911, EC 3.1.3.74). Catalysed by pyridoxal phosphate phosphatase PHOSPHO2: 125665836.
* Pyridoxamine phosphate => Pyridoxal phosphate. Pyridoxamine phosphate + H2O + Oxygen <=> Pyridoxal phosphate + Ammonia + Hydrogen peroxide (R00277, EC 1.4.3.5). Catalysed by pyridoxamine 5'-phosphate oxidase: 125665749.
* Pyridoxamine <=> Pyridoxal. Pyridoxamine + H2O + Oxygen <=> Pyridoxal + Ammonia + Hydrogen peroxide (R01710, EC 1.4.3.5). Catalysed by pyridoxamine 5'-phosphate oxidase: 125665749.
* Pyridoxamine => Pyridoxamine phosphate. ATP + Pyridoxamine <=> ADP + Pyridoxamine phosphate (R02493, EC 2.7.1.35). Catalysed by pyridoxine kinase: 125674145.
* Pyridoxamine phosphate => Pyridoxamine. Pyridoxamine + Orthophosphate <=> Pyridoxamine phosphate + H2O (R02494, EC 3.1.3.74). Catalysed by pyridoxal phosphate phosphatase PHOSPHO2: 125665836.

Name of this pathway: Vitamin B6 metabolism - Ostrea edulis (European flat oyster)
KEGG pathway oed00750
Class: Metabolism > Metabolism of cofactors and vitamins

Modules complete in this genome:
* Pyridoxal phosphate biosynthesis, R5P + glyceraldehyde-3P + glutamine => pyridoxal-P (M00916)
